Platelet activation - Peromyscus maniculatus bairdii (prairie deer mouse)
KEGG pathway pmav04611
Organism: Peromyscus maniculatus bairdii (prairie deer mouse) (Eukaryotes > Animals > Mammals > Rodents)
Derived from the reference map by orthology, which does not show that the pathway is active here.
Only part of this genome's gene assignments is listed here.
Class: Organismal Systems > Immune system

Interactions and regulation (reference wiring, genes placed by orthology):
  Key: -> activation, -| inhibition, => induced expression, =| repressed expression, --- binding, -+- dissociation, ..> indirect effect, -/- lost interaction, ... state change.
  Thromboxane A2 -> Tbxa2r
  Tbxa2r -> Gna13; Gnaq
  Gna13 -> Arhgef1/Arhgef12
  Arhgef1/Arhgef12 -> Rhoa
  Rhoa -> Rock1/Rock2
  Rock1/Rock2 -> Ppp1ca group (Ppp1ca, Ppp1cc, Ppp1cb, Ppp1r12a) (phosphorylation)
  Ppp1ca group -> 102904293 [MYL12]/102904807 [MYL12] (dephosphorylation)
  Gnaq -> Plcb3 group (Plcb3, Plcb2, Plcb4, Plcb1)
  Plcb3 group -> D-myo-Inositol 1,4,5-trisphosphate; Diacylglycerol
  D-myo-Inositol 1,4,5-trisphosphate -> Itpr1/Itpr2
  Diacylglycerol -> Prkcz/Prkci; Rasgrp1/Rasgrp2
  Rasgrp1/Rasgrp2 -> Rap1b
  Rasgrp1/Rasgrp2 -> Pla2g4e group (Pla2g4e, Pla2g4a, Pla2g4d, Pla2g4b, Pla2g4f) (indirect effect)
  Rap1b -> Apbb1ip
  Apbb1ip -> Tln1/Tln2
  Tln1/Tln2 -> Itga2b/Itgb3
  Itga2b/Itgb3 -> Gna13
  Itga2b/Itgb3 --- Fga/Fgb/Fgg
  Gna13 -> Src
  Src -> Arhgap35 (phosphorylation)
  Src -> 102915232 [FCGR2A]
  Arhgap35 -| Rhoa
  102915232 [FCGR2A] -> Syk
  Syk -> Plcg2
  Plcg2 -> D-myo-Inositol 1,4,5-trisphosphate; Diacylglycerol
  Pla2g4e group -> Arachidonate
  Prkcz/Prkci -> Rap1b
  F2 -> F2r/F2rl3
  F2r/F2rl3 -> Gna13; Gnaq
  Stim1 -> 143266687 [ORAI1] (indirect effect)
  ADP -> P2ry1; P2ry12
  P2ry1 -> Gnaq
  P2ry12 -> Gnai3 group (Gnai3, Gnai1, Gnai2, 121821210 [GNAI])
  Gnai3 group -> Pik3cg/Pik3r6/Pik3r5
  Gnai3 group -| Adcy1 group (Adcy1, Adcy2, Adcy3, Adcy4, Adcy5, Adcy6, Adcy7, Adcy8, Adcy9)
  Adcy1 group -> 3',5'-Cyclic AMP
  3',5'-Cyclic AMP -| Itpr1/Itpr2
  3',5'-Cyclic AMP -> Prkaca/Prkacb
  Prkaca/Prkacb -> Vasp (phosphorylation)
  Vasp -> Actg1/Actb/102919194 [ACTB_G1]
  Actg1/Actb/102919194 [ACTB_G1] -> Itga2b/Itgb3
  Calcium cation -> Mylk3 group (Mylk3, Mylk, Mylk4, Mylk2); Rasgrp1/Rasgrp2
  Mylk3 group -> 102904293 [MYL12]/102904807 [MYL12] (phosphorylation)
  Fermt3 -> Itga2b/Itgb3
  Col1a2/Col1a1/Col3a1 -> Itga2/Itgb1
  Itga2/Itgb1 -> Pik3cb group (Pik3cb, Pik3ca, Pik3cd, Pik3r1, Pik3r2, Pik3r3)
  Pik3cb group -> the complex of Btk + Plcg2; Akt1/Akt2/Akt3 (indirect effect)
  Akt1/Akt2/Akt3 -> Nos3 (phosphorylation)
  Nos3 -> Nitric oxide
  Nitric oxide -> Gucy1a2 group (Gucy1a2, Gucy1a1, Gucy1b1, 102902817 [GUCY1B])
  Gucy1a2 group -> 3',5'-Cyclic GMP
  3',5'-Cyclic GMP -> Prkg1/Prkg2
  Prkg1/Prkg2 -> Mapk12 group (Mapk12, Mapk11, Mapk13, Mapk14)
  Mapk12 group -> Mapk3/Mapk1
  Mapk3/Mapk1 -> Pla2g4e group (indirect effect)
  Prostaglandin I2 -> Ptgir
  Phosphatidylinositol-3,4,5-trisphosphate -> Rasgrp1/Rasgrp2; Akt1/Akt2/Akt3
  Adamts13 -| Vwf
  Vwf -> the complex of Gp1bb + Gp5
  the complex of Gp1bb + Gp5 --- Lyn
  the complex of Gp1bb + Gp5 -> Pik3cb group
  Ptgs1 -> Prostaglandin H2; Prostaglandin G2
  Tbxas1 -> Thromboxane A2

Genes:
  Ptgs1 (102906891): prostaglandin-endoperoxide synthase 1 [K00509; EC 1.14.99.1]
  Mylk3 (102907697): (RefSeq) myosin light chain kinase 3 isoform X1 [K00907; EC 2.7.11.18]
  Mylk (102914808): (RefSeq) myosin light chain kinase, smooth muscle isoform X2 [K00907; EC 2.7.11.18]
  Mylk4 (102918526): (RefSeq) myosin light chain kinase family member 4 isoform X1 [K00907; EC 2.7.11.18]
  Mylk2 (102919413): (RefSeq) myosin light chain kinase 2, skeletal\/cardiac muscle [K00907; EC 2.7.11.18]
  Pik3cb (102906892): phosphatidylinositol-4,5-bisphosphate 3-kinase catalytic subunit alpha/beta/delta [K00922; EC 2.7.1.153]
  Pik3ca (102918619): phosphatidylinositol-4,5-bisphosphate 3-kinase catalytic subunit alpha/beta/delta [K00922; EC 2.7.1.153]
  Pik3cd (102928290): phosphatidylinositol-4,5-bisphosphate 3-kinase catalytic subunit alpha/beta/delta [K00922; EC 2.7.1.153]
  F2 (102920638): coagulation factor II (thrombin) [K01313; EC 3.4.21.5]
  Tbxas1 (102926860): thromboxane-A synthase [K01832; EC 5.3.99.5]
  Pik3r1 (102905601): phosphoinositide-3-kinase regulatory subunit alpha/beta/delta [K02649]
  Pik3r2 (102908587): phosphoinositide-3-kinase regulatory subunit alpha/beta/delta [K02649]
  Pik3r3 (102926430): phosphoinositide-3-kinase regulatory subunit alpha/beta/delta [K02649]
  Vwf (102909316): von Willebrand factor [K03900]
  Fga (102919107): fibrinogen alpha chain [K03903]
  Fgb (102919412): fibrinogen beta chain [K03904]
  Fgg (102918802): fibrinogen gamma chain [K03905]
  F2r (102908169): coagulation factor II (thrombin) receptor [K03914]
  F2rl3 (102918608): coagulation factor II (thrombin) receptor-like 3 [K04236]
  Ptgir (102928862): prostacyclin receptor [K04263]
  Tbxa2r (102914529): thromboxane A2 receptor [K04264]
  P2ry1 (102909652): P2Y purinoceptor 1 [K04270]
  P2ry12 (102912323): P2Y purinoceptor 12 [K04298]
  Prkaca (102906259): (RefSeq) cAMP-dependent protein kinase catalytic subunit alpha isoform X1 [K04345; EC 2.7.11.11]
  Prkacb (102911827): (RefSeq) cAMP-dependent protein kinase catalytic subunit beta isoform X1 [K04345; EC 2.7.11.11]
  Rasgrp1 (102926204): RAS guanyl-releasing protein 1 [K04350]
  Mapk3 (102904106): (RefSeq) mitogen-activated protein kinase 3 [K04371; EC 2.7.11.24]
  Mapk1 (102918009): (RefSeq) mitogen-activated protein kinase 1 [K04371; EC 2.7.11.24]
  Mapk12 (102915965): (RefSeq) mitogen-activated protein kinase 12 [K04441; EC 2.7.11.24]
  Mapk11 (102916291): (RefSeq) mitogen-activated protein kinase 11 isoform X7 [K04441; EC 2.7.11.24]
  Mapk13 (102920948): (RefSeq) mitogen-activated protein kinase 13 [K04441; EC 2.7.11.24]
  Mapk14 (102921259): (RefSeq) mitogen-activated protein kinase 14 isoform X2 [K04441; EC 2.7.11.24]
  Akt1 (102913956): (RefSeq) RAC-alpha serine\/threonine-protein kinase [K04456; EC 2.7.11.1]
  Akt2 (102916483): (RefSeq) RAC-beta serine\/threonine-protein kinase isoform X1 [K04456; EC 2.7.11.1]
  Akt3 (102925608): (RefSeq) RAC-gamma serine\/threonine-protein kinase isoform X1 [K04456; EC 2.7.11.1]
  Rhoa (102921238): Ras homolog gene family, member A [K04513]
  Rock1 (102907796): (RefSeq) rho-associated protein kinase 1 [K04514; EC 2.7.11.39]
  Gnai3 (102914228): guanine nucleotide-binding protein G(i) subunit alpha [K04630]
  Gnai1 (102926351): guanine nucleotide-binding protein G(i) subunit alpha [K04630]
  Gnai2 (102928816): guanine nucleotide-binding protein G(i) subunit alpha [K04630]
  121821210: guanine nucleotide-binding protein G(i) subunit alpha [K04630]
  Gnaq (102910077): guanine nucleotide-binding protein G(q) subunit alpha [K04634]
  Gna13 (102913970): guanine nucleotide-binding protein subunit alpha-13 [K04639]
  Itpr1 (102906226): inositol 1,4,5-triphosphate receptor type 1 [K04958]
  Itpr2 (102915286): inositol 1,4,5-triphosphate receptor type 2 [K04959]
  102919194: LOW QUALITY PROTEIN: actin, cytoplasmic 2 [K05692]
  Actg1 (102921785): actin, cytoplasmic 2 [K05692]
  Actb (102927578): actin, cytoplasmic 1 [K05692]
  Fyn (102905501): (RefSeq) tyrosine-protein kinase Fyn isoform X1 [K05703; EC 2.7.10.2]
  Src (102903223): (RefSeq) proto-oncogene tyrosine-protein kinase Src isoform X1 [K05704; EC 2.7.10.2]
  Itgb1 (102911717): integrin beta-1 isoform X1 [K05719]
  Arhgap35 (102926449): glucocorticoid receptor DNA-binding factor 1 [K05732]
  Lyn (102916368): (RefSeq) tyrosine-protein kinase Lyn isoform X1 [K05854; EC 2.7.10.2]
  Syk (102921615): (RefSeq) tyrosine-protein kinase SYK isoform X1 [K05855; EC 2.7.10.2]
  Plcb3 (102908345): phosphatidylinositol phospholipase C, beta [K05858; EC 3.1.4.11]
  Plcb2 (102920318): phosphatidylinositol phospholipase C, beta [K05858; EC 3.1.4.11]
  Plcb4 (102921461): phosphatidylinositol phospholipase C, beta [K05858; EC 3.1.4.11]
  Plcb1 (102921769): phosphatidylinositol phospholipase C, beta [K05858; EC 3.1.4.11]
  Plcg2 (102923228): phosphatidylinositol phospholipase C, gamma-2 [K05859; EC 3.1.4.11]
  Prkci (102914384): (RefSeq) protein kinase C iota type isoform X1 [K06069; EC 2.7.11.13]
  Col1a2 (102911968): collagen alpha-2(I) chain isoform X1 [K06236]
  Col1a1 (102914275): collagen alpha-1(I) chain [K06236]
  Gp5 (102920899): (RefSeq) platelet glycoprotein V [K06260]
  Gp1bb (102922960): platelet glycoprotein Ib beta chain [K06262]
  Ppp1ca (102911705): serine/threonine-protein phosphatase PP1 catalytic subunit [K06269; EC 3.1.3.16]
  Ppp1cc (102920877): serine/threonine-protein phosphatase PP1 catalytic subunit [K06269; EC 3.1.3.16]
  Ppp1cb (102922618): serine/threonine-protein phosphatase PP1 catalytic subunit [K06269; EC 3.1.3.16]
  Ppp1r12a (102924332): protein phosphatase 1 regulatory subunit 12A [K06270]
  Tln1 (102918704): talin-1 isoform X2 [K06271]
  Tln2 (102920524): talin-2 isoform X2 [K06271]
  Vasp (102917914): vasodilator-stimulated phosphoprotein [K06274]
  102915232: low affinity immunoglobulin gamma Fc receptor II-a [K06472]
  Itga2b (102922104): integrin alpha-IIb isoform X1 [K06476]
  Itga2 (102913923): integrin alpha-2 [K06481]
  Itgb3 (102905522): integrin beta-3 [K06493]
  Btk (102926843): (RefSeq) tyrosine-protein kinase BTK [K07370; EC 2.7.10.2]
  Prkg1 (102916699): (RefSeq) cGMP-dependent protein kinase 1 isoform X1 [K07376; EC 2.7.11.12]
  Arhgef12 (102923632): Rho guanine nucleotide exchange factor 12 [K07532]
  Rap1b (102919854): Ras-related protein Rap-1B [K07836]
  Adcy1 (102907490): adenylate cyclase 1 [K08041; EC 4.6.1.1]
  Adcy2 (102910192): adenylate cyclase 2 [K08042; EC 4.6.1.1]
  Adcy3 (102929035): adenylate cyclase 3 [K08043; EC 4.6.1.1]
  Adcy4 (102916432): adenylate cyclase 4 [K08044; EC 4.6.1.1]
  Adcy5 (102925762): adenylate cyclase 5 [K08045; EC 4.6.1.1]
  Adcy6 (102911359): adenylate cyclase 6 [K08046; EC 4.6.1.1]
  Adcy7 (102912717): adenylate cyclase 7 [K08047; EC 4.6.1.1]
  Adcy8 (102916089): adenylate cyclase 8 [K08048; EC 4.6.1.1]
  Adcy9 (102903436): adenylate cyclase 9 [K08049; EC 4.6.1.1]
  Snap23 (102905261): synaptosomal-associated protein 23 [K08508]
  Vamp8 (102908635): vesicle-associated membrane protein 8 [K08512]
  Adamts13 (102919141): a disintegrin and metalloproteinase with thrombospondin motifs 13 [K08627; EC 3.4.24.87]
  Gucy1a2 (102906973): guanylate cyclase soluble subunit alpha [K12318; EC 4.6.1.2]
  Gucy1a1 (102916648): guanylate cyclase soluble subunit alpha [K12318; EC 4.6.1.2]
  102902817: guanylate cyclase soluble subunit beta [K12319; EC 4.6.1.2]
  Gucy1b1 (102916104): guanylate cyclase soluble subunit beta [K12319; EC 4.6.1.2]
  Arhgef1 (102916014): Rho guanine nucleotide exchange factor 1 [K12330]
  Rasgrp2 (102903611): RAS guanyl-releasing protein 2 [K12361]
  102904293: myosin regulatory light chain 12 [K12757]
  102904807: myosin regulatory light chain 12 [K12757]
  Nos3 (102924928): nitric-oxide synthase, endothelial [K13242; EC 1.14.13.39]
  143266687: calcium release-activated calcium channel protein 1 [K16056]
  Stim1 (102920378): stromal interaction molecule 1 [K16059]
  Pla2g4e (102908185): cytosolic phospholipase A2 [K16342; EC 3.1.1.4]
  Pla2g4a (102923628): cytosolic phospholipase A2 [K16342; EC 3.1.1.4]
  Pla2g4d (102927965): cytosolic phospholipase A2 [K16342; EC 3.1.1.4]
  Pla2g4b (102928547): cytosolic phospholipase A2 [K16342; EC 3.1.1.4]
  Pla2g4f (102928692): cytosolic phospholipase A2 [K16342; EC 3.1.1.4]
  Fermt3 (102911397): kindlin 3 [K17084]
  Rock2 (102925977): (RefSeq) rho-associated protein kinase 2 [K17388; EC 2.7.11.39]
  Apbb1ip (102907185): amyloid beta A4 precursor protein-binding family B member 1-interacting protein [K17704]
  Prkcz (102904904): (RefSeq) protein kinase C zeta type isoform X1 [K18952; EC 2.7.11.13]
  Prkg2 (102905766): (RefSeq) cGMP-dependent protein kinase 2 isoform X1 [K19477; EC 2.7.11.12]
  Col3a1 (102907808): collagen alpha-1(III) chain [K19720]
  Pik3cg (102920871): phosphatidylinositol-4,5-bisphosphate 3-kinase catalytic subunit gamma [K21289; EC 2.7.1.153]
  Pik3r6 (102908837): phosphoinositide-3-kinase regulatory subunit 5/6 [K21290]
  Pik3r5 (102909351): phosphoinositide-3-kinase regulatory subunit 5/6 [K21290]
